# Protein biosynthesis > organelle machinery > mitochondrial ribosome > large ribosomal subunit proteome > component mtRPL3

Organism: Marchantia polymorpha
Source: MapMan bin assignment (PLAZA 5.0)

Genes assigned to this bin (1):
- Mapoly0162s0018

Identifier: 17.7.1.1.4
Parent bin: Protein biosynthesis > organelle machinery > mitochondrial ribosome > large ribosomal subunit proteome
